Glycolysis in Paracoccus denitrificans PD1222

Class: Carbohydrate degradation. Proteins placed by automatic annotation (unreviewed entries).

Sub-pathway: D-glyceraldehyde 3-phosphate and glycerone phosphate from D-glucose
Step 2 of 4: glucose-6-phosphate isomerase (EC 5.3.1.9). Genes: pgi (Pden_1950, A1B3E8)
  alpha-D-glucose 6-phosphate = beta-D-fructose 6-phosphate [RHEA:11816]
Step 4 of 4: fructose-bisphosphate aldolase (EC 4.1.2.13). Genes: Pden_1698 (A1B2Q1)
  beta-D-fructose 1,6-bisphosphate = D-glyceraldehyde 3-phosphate + dihydroxyacetone phosphate [RHEA:14729]

Sub-pathway: D-glyceraldehyde 3-phosphate from glycerone phosphate
Step 1 of 1: triose-phosphate isomerase (EC 5.3.1.1). Genes: tpiA (Pden_4305, A1BA25)
  D-glyceraldehyde 3-phosphate = dihydroxyacetone phosphate [RHEA:18585]

Sub-pathway: pyruvate from D-glyceraldehyde 3-phosphate
Step 2 of 5: phosphoglycerate kinase (EC 2.7.2.3). Genes: pgk (Pden_1918, A1B3B8)
  (2R)-3-phosphoglycerate + ATP = (2R)-3-phospho-glyceroyl phosphate + ADP [RHEA:14801]
Step 5 of 5: pyruvate kinase (EC 2.7.1.40). Genes: Pden_2276 (A1B4C4)
  pyruvate + ATP = phosphoenolpyruvate + ADP + H(+) [RHEA:18157]
